MapMan bin: Cell division > DNA replication > preinitiation > MCM replicative DNA helicase complex > associated component BICE1
Species: Marchantia polymorpha
Database: MapMan bin assignment (MapMan store resource 538)
Identifier: 13.1.1.2.8
Parent bin: Cell division > DNA replication > preinitiation > MCM replicative DNA helicase complex

Genes assigned to this bin (1):
- mapoly0049s0079
